Peptidoglycan biosynthesis - Microcystis sp. MC19
KEGG pathway miq00550
Organism: Microcystis sp. MC19 (Prokaryotes > Bacteria > Cyanobacteriota > Microcystis)
Projected from a reference pathway through KEGG orthologs, so not all of it need apply to this organism.
Only part of this genome's gene assignments is listed here.
Class: Metabolism > Glycan biosynthesis and metabolism

Reactions:
- UDP-N-acetylmuramoyl-L-alanine => UDP-N-acetylmuramoyl-L-alanyl-D-glutamate. ATP + UDP-N-acetylmuramoyl-L-alanine + D-Glutamate <=> ADP + Orthophosphate + UDP-N-acetylmuramoyl-L-alanyl-D-glutamate (R02783, EC 6.3.2.9). Catalysed by UDP-N-acetylmuramoylalanine--D-glutamate ligase: B5D77_24275.
- UDP-N-acetylmuramoyl-L-alanyl-gamma-D-glutamyl-L-lysine + D-Alanyl-D-alanine => UDPMurNAc(oyl-L-Ala-D-gamma-Glu-L-Lys-D-Ala-D-Ala). ATP + UDP-N-acetylmuramoyl-L-alanyl-gamma-D-glutamyl-L-lysine + D-Alanyl-D-alanine <=> ADP + Orthophosphate + UDPMurNAc(oyl-L-Ala-D-gamma-Glu-L-Lys-D-Ala-D-Ala) (R04573, EC 6.3.2.10). Catalysed by UDP-N-acetylmuramoyl-tripeptide--D-alanyl-D-alanine ligase: B5D77_00110.
- UDPMurNAc(oyl-L-Ala-D-gamma-Glu-L-Lys-D-Ala-D-Ala) + di-trans,poly-cis-Undecaprenyl phosphate => MurAc(oyl-L-Ala-D-gamma-Glu-L-Lys-D-Ala-D-Ala)-diphospho-undecaprenol. UDPMurNAc(oyl-L-Ala-D-gamma-Glu-L-Lys-D-Ala-D-Ala) + di-trans,poly-cis-Undecaprenyl phosphate <=> UMP + MurAc(oyl-L-Ala-D-gamma-Glu-L-Lys-D-Ala-D-Ala)-diphospho-undecaprenol (R05629, EC 2.7.8.13). Catalysed by phospho-N-acetylmuramoyl-pentapeptide-transferase: B5D77_09325.
- Undecaprenyl-diphospho-N-acetylmuramoyl-(N-acetylglucosamine)-L-alanyl-gamma-D-glutamyl-L-lysyl-D-alanyl-D-alanine => Undecaprenyl-diphospho-N-acetylmuramoyl-(N-acetylglucosamine)-L-alanyl-D-isoglutaminyl-L-lysyl-D-alanyl-D-alanine. ATP + Undecaprenyl-diphospho-N-acetylmuramoyl-(N-acetylglucosamine)-L-alanyl-gamma-D-glutamyl-L-lysyl-D-alanyl-D-alanine + Ammonia <=> ADP + Orthophosphate + Undecaprenyl-diphospho-N-acetylmuramoyl-(N-acetylglucosamine)-L-alanyl-D-isoglutaminyl-L-lysyl-D-alanyl-D-alanine (R05030, EC 6.3.5.13). Catalysed by lipid II isoglutaminyl synthase (glutamine-hydrolysing): B5D77_17845; lipid II isoglutaminyl synthase (glutamine-hydrolysing): B5D77_17840.
- UDP-N-acetylmuramoyl-L-alanyl-D-glutamate => UDP-N-acetylmuramoyl-L-alanyl-gamma-D-glutamyl-meso-2,6-diaminopimelate. ATP + UDP-N-acetylmuramoyl-L-alanyl-D-glutamate + meso-2,6-Diaminoheptanedioate <=> ADP + Orthophosphate + UDP-N-acetylmuramoyl-L-alanyl-gamma-D-glutamyl-meso-2,6-diaminopimelate (R02788, EC 6.3.2.13). Catalysed by UDP-N-acetylmuramoyl-L-alanyl-D-glutamate--2,6-diaminopimelate ligase: B5D77_07795.
- UDP-N-acetylmuramoyl-L-alanyl-gamma-D-glutamyl-meso-2,6-diaminopimelate + D-Alanyl-D-alanine => UDP-N-acetylmuramoyl-L-alanyl-D-glutamyl-6-carboxy-L-lysyl-D-alanyl-D-alanine. ATP + UDP-N-acetylmuramoyl-L-alanyl-gamma-D-glutamyl-meso-2,6-diaminopimelate + D-Alanyl-D-alanine <=> ADP + Orthophosphate + UDP-N-acetylmuramoyl-L-alanyl-D-glutamyl-6-carboxy-L-lysyl-D-alanyl-D-alanine (R04617, EC 6.3.2.10). Catalysed by UDP-N-acetylmuramoyl-tripeptide--D-alanyl-D-alanine ligase: B5D77_00110.
- UDP-N-acetylmuramoyl-L-alanyl-D-glutamyl-6-carboxy-L-lysyl-D-alanyl-D-alanine + di-trans,poly-cis-Undecaprenyl phosphate => Undecaprenyl-diphospho-N-acetylmuramoyl-L-alanyl-D-glutamyl-meso-2,6-diaminopimeloyl-D-alanyl-D-alanine. UDP-N-acetylmuramoyl-L-alanyl-D-glutamyl-6-carboxy-L-lysyl-D-alanyl-D-alanine + di-trans,poly-cis-Undecaprenyl phosphate <=> UMP + Undecaprenyl-diphospho-N-acetylmuramoyl-L-alanyl-D-glutamyl-meso-2,6-diaminopimeloyl-D-alanyl-D-alanine (R05630, EC 2.7.8.13). Catalysed by phospho-N-acetylmuramoyl-pentapeptide-transferase: B5D77_09325.
- di-trans,poly-cis-Undecaprenyl diphosphate => di-trans,poly-cis-Undecaprenyl phosphate. di-trans,poly-cis-Undecaprenyl diphosphate + H2O <=> di-trans,poly-cis-Undecaprenyl phosphate + Orthophosphate (R05627, EC 3.6.1.27). Catalysed by undecaprenyl-diphosphatase: B5D77_12150.
